# Terpenoid backbone biosynthesis - Kordiimonas sp. SCSIO 12610
KEGG pathway koz00900
Organism: Kordiimonas sp. SCSIO 12610 (Prokaryotes > Bacteria > Alphaproteobacteria > Kordiimonas)
The steps and any description are KEGG's general ones. This genome's genes are matched to them by orthology.
Only part of this genome's gene assignments is listed here.
Class: Metabolism > Metabolism of terpenoids and polyketides

Terpenoids, also known as isoprenoids, are a large class of natural products consisting of isoprene (C5) units. There are two biosynthetic pathways, the mevalonate pathway and the non-mevalonate pathway or the MEP/DOXP pathway, for the terpenoid building blocks: isopentenyl diphosphate (IPP) and dimethylallyl diphosphate (DMAPP). The action of prenyltransferases then generates higher-order building blocks: geranyl diphosphate (GPP), farsenyl diphosphate (FPP), and geranylgeranyl diphosphate (GGPP), which are the precursors of monoterpenoids (C10), sesquiterpenoids (C15), and diterpenoids (C20), respectively. Condensation of these building blocks gives rise to the precursors of sterols (C30) and carotenoids (C40). The MEP/DOXP pathway is absent in higher animals and fungi, but in green plants the MEP/DOXP and mevalonate pathways co-exist in separate cellular compartments. The MEP/DOXP pathway, operating in the plastids, is responsible for the formation of essential oil monoterpenes and linalyl acetate, some sesquiterpenes, diterpenes, and carotenoids and phytol. The mevalonate pathway, operating in the cytosol, gives rise to triterpenes, sterols, and most sesquiterpenes.

C5 isoprenoid biosynthesis, non-mevalonate pathway (module M00096, partly present)
1) D-Glyceraldehyde 3-phosphate + Pyruvate <=> 1-Deoxy-D-xylulose 5-phosphate. Pyruvate + D-Glyceraldehyde 3-phosphate <=> 1-Deoxy-D-xylulose 5-phosphate + CO2 (R05636, EC 2.2.1.7). Catalysed by 1-deoxy-D-xylulose-5-phosphate synthase: dxs (KFF44_07630).
2) 1-Deoxy-D-xylulose 5-phosphate => 2-C-Methyl-D-erythritol 4-phosphate. 2-C-Methyl-D-erythritol 4-phosphate + NADP+ <=> 1-Deoxy-D-xylulose 5-phosphate + NADPH + H+ (R05688, EC 1.1.1.267). Catalysed by 1-deoxy-D-xylulose-5-phosphate reductoisomerase: dxr (KFF44_09380).
3) 2-C-Methyl-D-erythritol 4-phosphate => 4-(Cytidine 5'-diphospho)-2-C-methyl-D-erythritol. 2-C-Methyl-D-erythritol 4-phosphate + CTP <=> 4-(Cytidine 5'-diphospho)-2-C-methyl-D-erythritol + Diphosphate (R05633, EC 2.7.7.60). Catalysed by 2-C-methyl-D-erythritol 4-phosphate cytidylyltransferase / 2-C-methyl-D-erythritol 2,4-cyclodiphosphate synthase: KFF44_09200.
4) 4-(Cytidine 5'-diphospho)-2-C-methyl-D-erythritol => 2-Phospho-4-(cytidine 5'-diphospho)-2-C-methyl-D-erythritol. 4-(Cytidine 5'-diphospho)-2-C-methyl-D-erythritol + ATP <=> 2-Phospho-4-(cytidine 5'-diphospho)-2-C-methyl-D-erythritol + ADP (R05634, EC 2.7.1.148). Catalysed by 4-diphosphocytidyl-2-C-methyl-D-erythritol kinase: KFF44_06180.
5) 2-Phospho-4-(cytidine 5'-diphospho)-2-C-methyl-D-erythritol => 2-C-Methyl-D-erythritol 2,4-cyclodiphosphate. 2-Phospho-4-(cytidine 5'-diphospho)-2-C-methyl-D-erythritol <=> 2-C-Methyl-D-erythritol 2,4-cyclodiphosphate + CMP (R05637, EC 4.6.1.12). Catalysed by 2-C-methyl-D-erythritol 4-phosphate cytidylyltransferase / 2-C-methyl-D-erythritol 2,4-cyclodiphosphate synthase: KFF44_09200.
6) 2-C-Methyl-D-erythritol 2,4-cyclodiphosphate => 1-Hydroxy-2-methyl-2-butenyl 4-diphosphate. 2-C-Methyl-D-erythritol 2,4-cyclodiphosphate + 2 Reduced ferredoxin <=> 1-Hydroxy-2-methyl-2-butenyl 4-diphosphate + H2O + 2 Oxidized ferredoxin (R08689, EC 1.17.7.1). Catalysed by (E)-4-hydroxy-3-methylbut-2-enyl-diphosphate synthase: ispG (KFF44_02320). Alternatively: 1-Hydroxy-2-methyl-2-butenyl 4-diphosphate + H2O + Oxidized flavodoxin <=> 2-C-Methyl-D-erythritol 2,4-cyclodiphosphate + Reduced flavodoxin (R10859, EC 1.17.7.3). Catalysed by (E)-4-hydroxy-3-methylbut-2-enyl-diphosphate synthase: ispG.
7) 1-Hydroxy-2-methyl-2-butenyl 4-diphosphate => Isopentenyl diphosphate. 1-Hydroxy-2-methyl-2-butenyl 4-diphosphate + 2 Reduced ferredoxin + 2 H+ <=> Isopentenyl diphosphate + 2 Oxidized ferredoxin + H2O (R05884, EC 1.17.7.4). Catalysed by 4-hydroxy-3-methylbut-2-en-1-yl diphosphate reductase: ispH (KFF44_13960).
8) Isopentenyl diphosphate <=> Dimethylallyl diphosphate. Reaction R01123.

Further reactions
Acetyl-CoA <=> Acetoacetyl-CoA. 2 Acetyl-CoA <=> CoA + Acetoacetyl-CoA (R00238, EC 2.3.1.9). Catalysed by acetyl-CoA C-acetyltransferase: KFF44_07785, KFF44_09040.
1-Hydroxy-2-methyl-2-butenyl 4-diphosphate => Dimethylallyl diphosphate. Dimethylallyl diphosphate + 2 Oxidized ferredoxin + H2O <=> 1-Hydroxy-2-methyl-2-butenyl 4-diphosphate + 2 Reduced ferredoxin + 2 H+ (R08210, EC 1.17.7.4). Catalysed by 4-hydroxy-3-methylbut-2-en-1-yl diphosphate reductase: ispH.
trans,trans-Farnesyl diphosphate => di-trans,poly-cis-Undecaprenyl diphosphate. trans,trans-Farnesyl diphosphate + 8 Isopentenyl diphosphate <=> di-trans,poly-cis-Undecaprenyl diphosphate + 8 Diphosphate (R06447, EC 2.5.1.31). Catalysed by undecaprenyl diphosphate synthase: KFF44_09390.
